L-proline degradation into L-glutamate in Macaca fascicularis

Class: Amino-acid degradation. Proteins placed by automatic annotation (unreviewed entries).

Sub-pathway: L-glutamate from L-proline
Step 2 of 2: L-glutamate gamma-semialdehyde dehydrogenase (EC 1.2.1.88). Genes: ENSMFAG00000036115.2 (A0A2K5U6Q8)
  L-glutamate 5-semialdehyde + NAD(+) + H2O = L-glutamate + NADH + 2 H(+) [RHEA:30235]
